DTTP biosynthesis in Chryseobacterium antibioticum

Class: Pyrimidine metabolism. Proteins placed by automatic annotation (unreviewed entries).

Member: thymidylate synthase (EC 2.1.1.45). Genes: thyA (HHL23_21070, A0A7Y0ARY2)
  dUMP + (6R)-5,10-methylene-5,6,7,8-tetrahydrofolate = 7,8-dihydrofolate + dTMP [RHEA:12104]
